PpGpp biosynthesis in Candidatus Pantoea carbekii

Class: Purine metabolism. Proteins placed by automatic annotation (unreviewed entries).

Sub-pathway: ppGpp from GDP
Step 1 of 1: guanosine-3',5'-bis(diphosphate) 3'-diphosphatase (EC 3.1.7.2). Genes: spoT (HHS_00770, U3U6T4)
  guanosine 3',5'-bis(diphosphate) + H2O = GDP + diphosphate + H(+) [RHEA:14253]
